Organism: Camelina sativa
Source: PlantRegMap
Method: promoter motif matches that lie in conserved elements or pass the FunTFBS conservation filter

Targets with a functional binding site (FunTFBS) (112):
Csa07g002490 Csa12g065440 Csa20g038290 Csa08g005010 Csa19g020930 Csa20g024770 Csa07g059420 Csa15g079920 Csa20g018500 Csa16g032330 Csa07g008000 Csa01g040020 Csa17g069120 Csa04g051560 Csa15g021380 Csa20g066950 Csa10g020210 Csa17g039340 ATIPCS2 Csa02g037650 Csa17g034890 Csa09g077800 Csa18g032770 Csa15g015930 Csa05g094370
Csa16g040470 Csa07g039280 Csa19g015080 Csa07g040440 Csa16g043580 Csa19g016270 Csa09g035950 Csa17g010890 Csa03g029490 Csa15g010120 Csa19g012220 Csa14g008900 Csa13g034080 Csa05g060670 Csa01g037840 Csa18g002070 Csa11g023230 Csa17g021710 Csa04g055530 Csa20g010050 Csa14g036120 Csa03g031790 Csa08g005030 Csa15g079340 Csa20g024760
Csa15g014710 Csa03g007120 Csa02g065400 Csa18g040040 Csa04g035650 Csa18g020790 Csa16g003270 Csa12g036030 Csa07g022120 Csa16g003280 Csa09g072040 Csa02g073520 Csa12g025670 Csa11g071860 Csa11g071480 Csa12g033810 Csa16g036000 Csa19g058290 Csa12g045530 Csa17g088280 Csa14g032780 Csa14g049660 Csa17g003850 Csa06g051900 Csa05g052050
Csa08g060990 Csa20g039250 Csa19g018640 Csa12g023060 Csa18g010780 Csa18g014440 Csa13g009170 Csa18g032760 Csa14g007530 Csa10g023060 Csa03g008470 Csa06g041210 Csa03g010920 Csa12g030420 Csa16g002530 Csa01g012050 Csa03g056510 Csa09g081530 Csa16g030290 Csa16g043360 Csa09g022500 Csa01g041790 Csa17g072810 Csa13g017140 Csa07g037630
Csa14g058840 Csa03g017480 Csa19g058300 Csa05g095100 Csa13g042000 Csa16g007870 Csa13g018710 Csa09g064790 Csa13g003530 Csa17g029640 Csa07g003560 Csa17g034530

Regulon: Csa10g010720 targets
